Organism: Vanilla planifolia
Source: MapMan bin assignment (PLAZA 5.0)

Indole-3-acetic acid-amido synthetase (1):
HPP92_013394

Indole-3-acetic acid dioxygenase (10):
HPP92_015476, HPP92_018849, HPP92_018851, HPP92_018854, HPP92_018855, HPP92_018858, HPP92_018883, HPP92_018886, HPP92_018890, HPP92_018891

MapMan bin: Phytohormone action > auxin > conjugation and degradation
Identifier: 11.2.3
Parent bin: Phytohormone action > auxin
Child terms with annotated genes: Phytohormone action > auxin > conjugation and degradation > indole-3-acetic acid-amido synthetase (1); Phytohormone action > auxin > conjugation and degradation > indole-3-acetic acid dioxygenase (10)
